Organism: Setaria viridis. Proteins placed by automatic annotation (unreviewed entries).

Sub-pathway: L-serine from 3-phospho-D-glycerate
Step 1 of 3: phosphoglycerate dehydrogenase (EC 1.1.1.95). Genes: SEVIR_7G276300v2 (A0A4U6TZ58), SEVIR_6G173000v2 (A0A4U6UAP1), SEVIR_4G201900v2 (A0A4U6UZ85)
  (2R)-3-phosphoglycerate + NAD(+) = 3-phosphooxypyruvate + NADH + H(+) [RHEA:12641]
Step 2 of 3: phosphoserine transaminase (EC 2.6.1.52). Genes: SEVIR_9G538700v2 (A0A4U6TL42)
  O-phospho-L-serine + 2-oxoglutarate = 3-phosphooxypyruvate + L-glutamate [RHEA:14329]
  4-(phosphooxy)-L-threonine + 2-oxoglutarate = (R)-3-hydroxy-2-oxo-4-phosphooxybutanoate + L-glutamate [RHEA:16573]

Not placed at a step:
Other members. Genes: SEVIR_8G211400v2 (A0A4U6THW4)

Pathway: L-serine biosynthesis (amino-acid biosynthesis) in Setaria viridis.
